Pathway: Nitrogen metabolism - Pyxicephalus adspersus (African bullfrog)
KEGG pathway pads00910
Organism: Pyxicephalus adspersus (African bullfrog) (Eukaryotes > Animals > Amphibians > Anura)
Genes are placed on KEGG's reference pathway by orthology. The organism may not use every step.
Only part of this genome's gene assignments is listed here.
Class: Metabolism > Energy metabolism

Reactions:
  Ammonia => Carbamoyl phosphate. 2 ATP + Ammonia + CO2 + H2O <=> 2 ADP + Orthophosphate + Carbamoyl phosphate (R00149, EC 6.3.4.16). Catalysed by carbamoyl-phosphate synthase (ammonia): CPS1 (140335706).
  Ammonia => L-Glutamine. ATP + L-Glutamate + Ammonia <=> ADP + Orthophosphate + L-Glutamine (R00253, EC 6.3.1.2). Catalysed by glutamine synthetase: GLUL (140336581), 140343056.
  L-Glutamate <=> Ammonia. L-Glutamate + NAD+ + H2O <=> 2-Oxoglutarate + Ammonia + NADH + H+ (R00243, EC 1.4.1.3). Catalysed by glutamate dehydrogenase (NAD(P)+): 140340091.
  L-Glutamate <=> Ammonia. L-Glutamate + NADP+ + H2O <=> 2-Oxoglutarate + Ammonia + NADPH + H+ (R00248, EC 1.4.1.3). Catalysed by glutamate dehydrogenase (NAD(P)+): 140340091.
  CO2 => HCO3-. HCO3- + H+ <=> CO2 + H2O (R10092, EC 4.2.1.1). Catalysed by carbonic anhydrase 4: CA4 (140334822).
